Thiamine diphosphate biosynthesis in Acidianus manzaensis

Class: Cofactor biosynthesis. Proteins placed by automatic annotation (unreviewed entries).

Member: tRNA uracil 4-sulfurtransferase (EC 2.8.1.4). Genes: thiI (B6F84_01930, A0A1W6JXG8)
  [ThiI sulfur-carrier protein]-S-sulfanyl-L-cysteine + a uridine in tRNA + 2 reduced [2Fe-2S]-[ferredoxin] + ATP + H(+) = [ThiI sulfur-carrier protein]-L-cysteine + a 4-thiouridine in tRNA + 2 oxidized [2Fe-2S]-[ferredoxin] + AMP + diphosphate [RHEA:24176]
  [ThiS sulfur-carrier protein]-C-terminal Gly-Gly-AMP + S-sulfanyl-L-cysteinyl-[cysteine desulfurase] + AH2 = [ThiS sulfur-carrier protein]-C-terminal-Gly-aminoethanethioate + L-cysteinyl-[cysteine desulfurase] + A + AMP + 2 H(+) [RHEA:43340]
Member: sulfide-dependent adenosine diphosphate thiazole synthase (EC 2.4.2.59). Genes: thi4 (B6F84_06895, A0A1W6JZU7)
  hydrogen sulfide + glycine + NAD(+) = ADP-5-ethyl-4-methylthiazole-2-carboxylate + nicotinamide + 3 H2O + H(+) [RHEA:55704]
